A KEGG organism pathway
Organism: Streptococcus constellatus subsp. pharyngis C232 (Prokaryotes > Bacteria > Bacilli > Streptococcus)
The steps and any description are KEGG's general ones. This genome's genes are matched to them by orthology.

## Reactions
  D-Fructose 6-phosphate <=> D-Mannose 6-phosphate. D-Mannose 6-phosphate <=> D-Fructose 6-phosphate (R00772, EC 5.3.1.8). Catalysed by mannose-6-phosphate isomerase: manA (SCRE_1542).
  D-Fructose => D-Fructose 6-phosphate. ATP + D-Fructose <=> ADP + D-Fructose 6-phosphate (R00760, EC 2.7.1.4). Catalysed by fructokinase: scrK (SCRE_1553).
  D-Fructose 6-phosphate => D-Fructose 1,6-bisphosphate. ATP + D-Fructose 6-phosphate <=> ADP + D-Fructose 1,6-bisphosphate (R00756, EC 2.7.1.11). Catalysed by 6-phosphofructokinase 1: pfkA (SCRE_0694).
  D-Fructose 1,6-bisphosphate => D-Fructose 6-phosphate. D-Fructose 1,6-bisphosphate + H2O <=> D-Fructose 6-phosphate + Orthophosphate (R00762, EC 3.1.3.11). Catalysed by fructose-1,6-bisphosphatase III: SCRE_1011.
  D-Fructose 1,6-bisphosphate <=> D-Glyceraldehyde 3-phosphate. D-Fructose 1,6-bisphosphate <=> Glycerone phosphate + D-Glyceraldehyde 3-phosphate (R01068, EC 4.1.2.13). Catalysed by fructose-bisphosphate aldolase, class II: fba (SCRE_0354).
  D-Glyceraldehyde 3-phosphate <=> Glycerone phosphate (R01015, EC 5.3.1.1). Catalysed by triosephosphate isomerase (TIM): tpiA (SCRE_1303), SCRE_1887.
  D-Fructose 1-phosphate <=> Glycerone phosphate + D-Glyceraldehyde (R02568, EC 4.1.2.13). Catalysed by fructose-bisphosphate aldolase, class II: fba.
  D-Fructose 1-phosphate => D-Fructose 1,6-bisphosphate. ATP + D-Fructose 1-phosphate <=> ADP + D-Fructose 1,6-bisphosphate (R13203, EC 2.7.1.56). Catalysed by 1-phosphofructokinase: fruB (SCRE_0666).
  D-Fructose => D-Fructose 1-phosphate. Protein N(pi)-phospho-L-histidine + D-Fructose <=> Protein histidine + D-Fructose 1-phosphate (R03232, EC 2.7.1.202). Catalysed by fructose PTS system EIIBC or EIIC component: fruA (SCRE_0667).
  D-Mannose => D-Mannose 6-phosphate. Protein N(pi)-phospho-L-histidine + D-Mannose <=> Protein histidine + D-Mannose 6-phosphate (R02630, EC 2.7.1.191). Catalysed by mannose PTS system EIIA component: SCRE_0074; mannose PTS system EIIAB component: manL (SCRE_0312); mannose PTS system EIIC component: SCRE_0072, manM (SCRE_0311); mannose PTS system EIID component: SCRE_0073, manN (SCRE_0310).

This pathway is Fructose and mannose metabolism - Streptococcus constellatus subsp. pharyngis C232.
KEGG pathway scon00051
Class: Metabolism > Carbohydrate metabolism
